Vesicle trafficking > multi-pathway trafficking regulation > clathrin coated vesicle (CCV) machinery > AP-4 vacuole cargo adaptor complex > small subunit sigma (AP4S)
Solanum lycopersicum, MapMan bin assignment (MapMan store resource 539)

Identifier: 22.5.1.5.4
Parent bin: Vesicle trafficking > multi-pathway trafficking regulation > clathrin coated vesicle (CCV) machinery > AP-4 vacuole cargo adaptor complex

Genes assigned to this bin (1):
- LOC101264931 (AP-4 complex subunit sigma)
